L-asparagine biosynthesis in Rhodnius neglectus

Class: Amino-acid biosynthesis. Proteins placed by automatic annotation (unreviewed entries).

Sub-pathway: L-asparagine from L-aspartate (L-Gln route)
Step 1 of 1: asparagine synthase (glutamine-hydrolyzing) (EC 6.3.5.4). Genes: A0A0P4VKA9
  L-aspartate + L-glutamine + ATP + H2O = L-asparagine + L-glutamate + AMP + diphosphate + H(+) [RHEA:12228]
